MapMan bin: RNA processing > RNA modification > N6-threonylcarbamoylation > KEOPS/EKC threonylcarbamoyl-AMP synthase complex > component KAE1
Species: Schrenkiella parvula
Database: MapMan bin assignment (PLAZA 5.0)
Identifier: 16.5.2.2.1
Parent bin: RNA processing > RNA modification > N6-threonylcarbamoylation > KEOPS/EKC threonylcarbamoyl-AMP synthase complex

Genes assigned to this bin (2):
- Sp7g20730
- SpUn1040_0020
